131111.13 (emmamglass/PATHGENN): Fatty Acid Degradation
Organism: Schaalia turicensis
6 reactions and 4 genes.
The model file names no subsystems; reactions are grouped by the subsystem or pathway that their identifiers have in BiGG, VMH, KEGG or MetaCyc, so a group may be only a fragment of its pathway.
Identifiers like boz:DBV39_08730 are KEGG genes, often of other species, which seem to stand in for this genome's matching genes.

- Butyryl-CoA + FAD <-> Crotonyl-CoA + FADH2 in the cytosol. Butanoyl-CoA:oxygen 2-oxidoreductase (EC 1.3.3.6, 1.3.8.1, 1.3.99.-), encoded by boz:DBV39_08730 or ctc:CTC_01387.
- H2O + Crotonyl-CoA <-> (S)-3-Hydroxybutyryl-CoA in the cytosol. Probable Enoyl-Coa Hydratase/Isomerase (EC 4.2.1.-, 4.2.1.17, 4.2.1.55), encoded by dex:HWD60_13890.
- (2E)-Dodecenoyl-CoA + FADH2 -> Lauroyl-CoA + FAD in the cytosol. Lauroyl-CoA:(acceptor) 2,3-oxidoreductase (EC 1.3.3.6, 1.3.99.-, 1.3.99.13), encoded by boz:DBV39_08730.
- (2E)-Octenoyl-CoA + FADH2 -> Octanoyl-CoA + FAD in the cytosol. Octanoyl-CoA:oxygen 2-oxidoreductase (EC 1.3.3.6, 1.3.99.-, 1.3.99.13), encoded by boz:DBV39_08730.
- (2E)-Decenoyl-CoA + FADH2 -> Decanoyl-CoA + FAD in the cytosol. Decanoyl-CoA:(acceptor) 2,3-oxidoreductase (EC 1.3.3.6, 1.3.99.-, 1.3.99.13), encoded by boz:DBV39_08730.
- 1-Alcohol + NAD <-> RCHO + NADH + H+ in the cytosol. primary_alcohol:NAD+ oxidoreductase (EC 1.1.1.1, 1.1.1.71), encoded by mdx:BTO20_12475.